Ligand: DEFB1
Organism: Macaca mulatta
Protein name: Beta-defensin 1

Receptors in cell-cell communication lists:
1. CCR6: listed by ConnectomeDB2025; inferred from the human pair; PMID 25122636